Cationic antimicrobial peptide (CAMP) resistance - Sphingomonas glaciei
KEGG pathway sglc01503
Organism: Sphingomonas glaciei (Prokaryotes > Bacteria > Alphaproteobacteria > Sphingomonas)
Genes are placed on KEGG's reference pathway by orthology. The organism may not use every step.
Class: Human Diseases > Drug resistance: antimicrobial

## Interactions and regulation (reference wiring, genes placed by orthology)
* M1K48_08740 [acrA]/M1K48_12285 [acrA] binds M1K48_08745 [acrB]/M1K48_12280 [acrB].
* The complex of M1K48_08740 [acrA]/M1K48_12285 [acrA] + M1K48_08745 [acrB]/M1K48_12280 [acrB] binds M1K48_00835 [tolC]/M1K48_08385 [tolC].

## Genes
* M1K48_12665: N-acetylmuramoyl-L-alanine amidase [K01448; EC 3.5.1.28]
* M1K48_12430: Do family serine endopeptidase [K04771; EC 3.4.21.107]
* M1K48_09050: peptidylprolyl isomerase [K03767; EC 5.2.1.8]
* M1K48_08740: efflux RND transporter periplasmic adaptor subunit [K03585]
* M1K48_12285: efflux RND transporter periplasmic adaptor subunit [K03585]
* M1K48_08745: efflux RND transporter permease subunit [K18138]
* M1K48_12280: efflux RND transporter permease subunit [K18138]
* M1K48_00835: TolC family outer membrane protein [K12340]
* M1K48_08385: TolC family outer membrane protein [K12340]
